A KEGG organism pathway
Organism: Acaryochloris sp. 'Moss Beach' (Prokaryotes > Bacteria > Cyanobacteriota > Acaryochloris)
The steps and any description are KEGG's general ones. This genome's genes are matched to them by orthology.

[Reaction sequence 1 (genes listed for only part of it)]
1) sn-Glycerol 3-phosphate => 1-Acyl-sn-glycerol 3-phosphate. Reaction R00851. No gene is listed for this step.
2) 1-Acyl-sn-glycerol 3-phosphate => Phosphatidate. Phosphatidate + CoA <=> 1-Acyl-sn-glycerol 3-phosphate + Acyl-CoA (R02241, EC 2.3.1.51). Catalysed by 1-acyl-sn-glycerol-3-phosphate acyltransferase: HRE53_14290.
3) Phosphatidate => 1,2-Diacyl-sn-glycerol. Reaction R02239. No gene is listed for this step.
4) 1,2-Diacyl-sn-glycerol => Triacylglycerol. Triacylglycerol + CoA <=> 1,2-Diacyl-sn-glycerol + Acyl-CoA (R02251, EC 2.3.1.20). Catalysed by diacylglycerol/phytol O-acyltransferase: HRE53_27755.

[Further reactions]
* 1-Acylglycerol => Glycerol. 1-Acylglycerol + H2O <=> Glycerol + Fatty acid (R01351, EC 3.1.1.23). Catalysed by acylglycerol lipase: HRE53_25055, HRE53_26735, HRE53_28715.
* UDP-glucose => UDP-6-sulfoquinovose. UDP-glucose + Sulfite <=> UDP-6-sulfoquinovose + H2O (R05775, EC 3.13.1.1). Catalysed by UDP-sulfoquinovose synthase: HRE53_11130.
* Glycerol => sn-Glycerol 3-phosphate. ATP + Glycerol <=> ADP + sn-Glycerol 3-phosphate (R00847, EC 2.7.1.30). Catalysed by glycerol kinase: glpK (HRE53_06345).
* Acyl phosphate + sn-Glycerol 3-phosphate => 1-Acyl-sn-glycerol 3-phosphate. Acyl phosphate + sn-Glycerol 3-phosphate <=> 1-Acyl-sn-glycerol 3-phosphate + Orthophosphate (R12241, EC 2.3.1.275). Catalysed by acyl phosphate:glycerol-3-phosphate acyltransferase: plsY (HRE53_18615).
* 1,2-Diacyl-sn-glycerol => Phosphatidate. ATP + 1,2-Diacyl-sn-glycerol <=> ADP + Phosphatidate (R02240, EC 2.7.1.107). Catalysed by diacylglycerol kinase (ATP): HRE53_05290; diacylglycerol kinase (ATP): HRE53_06370.
* 1,2-Diacyl-sn-glycerol => 3-D-Glucosyl-1,2-diacylglycerol. UDP-glucose + 1,2-Diacyl-sn-glycerol <=> UDP + 3-D-Glucosyl-1,2-diacylglycerol (R02689, EC 2.4.1.336). Catalysed by 1,2-diacylglycerol 3-beta-glucosyltransferase: HRE53_19565.
* D-Glyceraldehyde <=> D-Glycerate. D-Glyceraldehyde + NAD+ + H2O <=> D-Glycerate + NADH + H+ (R01752, EC 1.2.1.3). Catalysed by aldehyde dehydrogenase (NAD+): HRE53_12515.
* D-Glycerate => 3-Phospho-D-glycerate. ATP + D-Glycerate <=> ADP + 3-Phospho-D-glycerate (R01514, EC 2.7.1.31). Catalysed by D-glycerate 3-kinase: HRE53_08285.
* Acyl-[acyl-carrier protein] => Acyl phosphate. Acyl-[acyl-carrier protein] + Orthophosphate <=> Acyl phosphate + Acyl-carrier protein (R12240, EC 2.3.1.274). Catalysed by phosphate acyltransferase: plsX (HRE53_01540).

This pathway is Glycerolipid metabolism - Acaryochloris sp. 'Moss Beach'.
KEGG pathway acam00561
Class: Metabolism > Lipid metabolism
